A KEGG organism pathway
Organism: Chryseobacterium arthrosphaerae (Prokaryotes > Bacteria > Bacteroidota > Chryseobacterium)
The steps and any description are KEGG's general ones. This genome's genes are matched to them by orthology.

## Reactions
- 3-Hydroxy-3-(4-methylpent-3-en-1-yl)glutaryl-CoA => 7-Methyl-3-oxo-6-octenoyl-CoA. 3-Hydroxy-3-(4-methylpent-3-en-1-yl)glutaryl-CoA <=> 7-Methyl-3-oxo-6-octenoyl-CoA + Acetate (R08090, EC 4.1.3.4). Catalysed by hydroxymethylglutaryl-CoA lyase: EGY05_22325.
- 7-Methyl-3-oxo-6-octenoyl-CoA => 5-Methylhex-4-enoyl-CoA. 7-Methyl-3-oxo-6-octenoyl-CoA + CoA <=> 5-Methylhex-4-enoyl-CoA + Acetyl-CoA (R08091, EC 2.3.1.16). Catalysed by acetyl-CoA acyltransferase: EGY05_07810.
- 5-Methyl-3-oxo-4-hexenoyl-CoA => 3-Methylcrotonyl-CoA. 5-Methyl-3-oxo-4-hexenoyl-CoA + CoA <=> 3-Methylcrotonyl-CoA + Acetyl-CoA (R08095, EC 2.3.1.16). Catalysed by acetyl-CoA acyltransferase: EGY05_07810.

This pathway is Pinene, camphor and geraniol degradation - Chryseobacterium arthrosphaerae.
KEGG pathway carh00907
Class: Metabolism > Metabolism of terpenoids and polyketides
